712710.42 (emmamglass/ProbioticsAndWomensHealth): One carbon pool by folate
Organism: Tannerella serpentiformis
16 reactions and 12 genes.
The model file names no subsystems; reactions are grouped by the subsystem or pathway that their identifiers have in BiGG, VMH, KEGG or MetaCyc, so a group may be only a fragment of its pathway.
Identifiers like srb:P148_SR1C001G0826 are KEGG genes, often of other species, which seem to stand in for this genome's matching genes.

1. 10-Formyltetrahydrofolate:L-methionyl-tRNA N-formyltransferase (rxn30128_c), EC 2.1.2.9
   10-Formyltetrahydrofolate + L-Methionyl-tRNA <-> N-Formylmethionyl-tRNA + H+ + Tetrahydrofolate  (cytosol)
   Genes: srb:P148_SR1C001G0826 or exm:U719_10860 or toh:BCB71_01910

2. 5,6,7,8-Tetrahydrofolate:Nadp+ Oxidoreductase (rxn12649_c), EC 1.5.1.3
   Folate + 2 NADPH + 2 H+ <-> Tetrahydrofolate + 2 NADP  (cytosol)
   Genes: toh:BCB71_10265

3. 5,6,7,8-tetrahydrofolate:NADP+ oxidoreductase (rxn30104_c), EC 1.5.1.3
   NADP + Tetrahydrofolate <-> NADPH + H+ + Dihydrofolate  (cytosol)
   Genes: toh:BCB71_10265

4. Dihydrofolate:NAD+ oxidoreductase (rxn01601_c), EC 1.5.1.3
   Dihydrofolate + NAD <-> NADH + H+ + Folate  (cytosol)
   Genes: toh:BCB71_10265

5. 5,6,7,8-Tetrahydrofolate:NAD+ oxidoreductase (rxn14120_c), EC 1.5.1.3
   2 NAD + Tetrahydrofolate <-> 2 NADH + 2 H+ + Folate  (cytosol)
   Genes: toh:BCB71_10265

6. Dihydrofolate:NADP+ oxidoreductase (rxn01602_c), EC 1.5.1.3
   NADP + Dihydrofolate <-> NADPH + H+ + Folate  (cytosol)
   Genes: toh:BCB71_10265

7. 5,6,7,8-Tetrahydrofolate:NAD+ oxidoreductase (rxn32434_c), EC 1.5.1.3
   NADH + H+ + Dihydrofolate <-> NAD + Tetrahydrofolate  (cytosol)
   Genes: toh:BCB71_10265

8. N2-Formyl-N1-(5-phospho-D-ribosyl)glycinamide formyltransferase (rxn35343_c), EC 2.1.2.2
   2 H+ + Tetrahydrofolate + N-Formyl-GAR <-> GAR + H2O + 5-10-Methenyltetrahydrofolate  (cytosol)
   Genes: toh:BCB71_11215

9. Methenyltetrahydrofolate Cyclohydrolase (rxn35246_c), EC 3.5.4.9
   H+ + 10-Formyltetrahydrofolate <-> 5-10-Methenyltetrahydrofolate + H2O  (cytosol)
   Genes: toh:BCB71_10190

10. Methylenetetrahydrofolate Dehydrogenase (Nadp+) (rxn32777_c), EC 1.5.1.5
   NADPH + 5-10-Methenyltetrahydrofolate <-> NADP + 5-10-Methylenetetrahydrofolate  (cytosol)
   Genes: toh:BCB71_10190

11. 5-Methyltetrahydrofolate:Nad+ Oxidoreductase (rxn35346_c), EC 1.5.1.20
   NADH + H+ + 5-10-Methylenetetrahydrofolate <-> 5-Methyltetrahydrofolate + NAD  (cytosol)
   Genes: toh:BCB71_04745

12. 5,10-methylenetetrahydrofolate reductase (FADH)-(NADP) (rxn31870_c), EC 1.5.1.20
   NADPH + H+ + 5-10-Methylenetetrahydrofolate <-> NADP + 5-Methyltetrahydrofolate  (cytosol)
   Genes: toh:BCB71_04745

13. 5-Formiminotetrahydrofolate ammonia-lyase (cyclizing) (rxn01654_c), EC 4.3.1.4
   5-Formiminotetrahydrofolate + 2 H+ <-> NH3 + 5-10-Methenyltetrahydrofolate  (cytosol)
   Genes: acf:AciM339_1462

14. 5-Formyltetrahydrofolate:L-glutamate N-formiminotransferase (rxn02283_c), EC 2.1.2.5
   5-Formyltetrahydrofolate + L-Glutamate -> N-Formyl-L-glutamate + H+ + Tetrahydrofolate  (cytosol)
   Genes: acf:AciM339_1462 or toh:BCB71_03440

15. 5-Formyltetrahydrofolate Cyclo-Ligase (rxn32228_c), EC 6.3.3.2
   ATP + 5-Formyltetrahydrofolate -> ADP + Phosphate + 5-10-Methenyltetrahydrofolate  (cytosol)
   Genes: lpil:LIP_0154 or toh:BCB71_06565

16. RXN-6321 (rxn24149_c), EC 2.1.2.10
   H+ + 5-Formyltetrahydrofolate -> H2O + 5-10-Methenyltetrahydrofolate  (cytosol)
   Genes: toh:BCB71_10520